Organism: Scapholeberis mucronata. Proteins placed by automatic annotation (unreviewed entries).

Member: cytochrome-c oxidase (EC 7.1.1.9). Genes: COI (A0A5A4DMU5)
  4 Fe(II)-[cytochrome c] + O2 + 8 H(+)(in) = 4 Fe(III)-[cytochrome c] + 2 H2O + 4 H(+)(out) [RHEA:11436]

Pathway: oxidative phosphorylation (energy metabolism) in Scapholeberis mucronata.
